One subsystem of EMBL GEMs Wenxinia saemankumensis DSM 100565, a genome-scale metabolic model of Wenxinia saemankumensis DSM 100565: 9 reactions and 7 genes.
The model file names no subsystems; reactions are grouped by the subsystem or pathway that their identifiers have in BiGG, VMH, KEGG or MetaCyc, so a group may be only a fragment of its pathway.

reaction | equation | compartment | EC | gene rule | PMID
Arginase | L-Arginine + H2O => Urea + L Ornithine | cytosol | 3.5.3.1 | WP_073325678.1 | -
Ornithine carbamoyltransferase | Carbamoyl phosphate + L Ornithine <=> L-Citrulline + H+ + Phosphate | cytosol | 2.1.3.3 | WP_073326819.1 | -
Dihydroxy acid dehydratase  2 3 dihydroxy 3 methylpentanoate | (R)-2,3-Dihydroxy-3-methylpentanoate => H2O + R 2 Oxo 3 methylpentanoate | cytosol | - | WP_073331274.1 | -
Isoleucine dehydrogenase | H2O + L-Isoleucine + NAD+ <=> H+ + NADH + Ammonium + R 2 Oxo 3 methylpentanoate | cytosol | 1.4.1.20, 1.4.1.9 | - | -
Histidinol phosphate transaminase | L-Glutamate + 3-(Imidazol-4-yl)-2-oxopropyl phosphate => 2-Oxoglutarate + H+ + L-Histidinol phosphate | cytosol | 2.6.1.9 | WP_073327153.1 | -
Phosphoribosyl AMP cyclohydrolase | H+ + H2O + 1-(5-Phosphoribosyl)-AMP => 1-(5-Phosphoribosyl)-5-[(5-phosphoribosylamino)methylideneamino]imidazole-4-carboxamide | cytosol | 3.5.4.19 | WP_073325659.1 | -
Tryptophanase  L cysteine | L-Cysteine + H2O => H+ + Hydrogen sulfide + Ammonium + Pyruvate | cytosol | 4.4.1.1, 4.4.1.28, 4.4.1.8 | WP_073330980.1 | -
L methionine S oxide reductase  trdrd | Reduced thioredoxin + L Methionine S oxide => H2O + L-Methionine + Oxidized thioredoxin | cytosol | 1.8.4.13, 1.8.4.14 | WP_073331286.1 | -
L methionine S oxide reductase  H2O2 | Hydrogen peroxide + L-Methionine => H2O + L Methionine S oxide | cytosol | - | WP_073331286.1 | -

Subsystem: Amino acids and related molecules